CDP-diacylglycerol biosynthesis in Pseudozobellia thermophila

Class: Phospholipid metabolism. Proteins placed by automatic annotation (unreviewed entries).

Sub-pathway: CDP-diacylglycerol from sn-glycerol 3-phosphate
Step 3 of 3: phosphatidate cytidylyltransferase (EC 2.7.7.41). Genes: SAMN04488513_105191 (A0A1M6JXI9)
  a 1,2-diacyl-sn-glycero-3-phosphate + CTP + H(+) = a CDP-1,2-diacyl-sn-glycerol + diphosphate [RHEA:16229]
